LPS core biosynthesis in Saccharopolyspora karakumensis

Class: Bacterial outer membrane biogenesis. Proteins placed by automatic annotation (unreviewed entries).

Other members. Genes: E1202_09885 (A0A4R5BV60)
